Vibrio kanaloae WXL161
======================

Carbohydrate-active enzymes of this genome, by CAZy family (locus or protein name [GenBank protein]).
Taxonomy ID: 170673
Lineage: cellular organisms; Bacteria; Pseudomonadati; Pseudomonadota; Gammaproteobacteria; Vibrionales; Vibrionaceae; Vibrio
Glycoside Hydrolases (GH) in 32 proteins; GlycosylTransferases (GT) in 28 proteins; Carbohydrate Esterases (CE) in 3 proteins; Auxiliary Activitys (AA) in 1 proteins; Carbohydrate-Binding Modules (CBM) in 13 proteins

GH1 (1): L0993_17705 [XGB52143.1]
GH3 (2): L0993_17805 [XGB52160.1]; L0993_02905 (NagZ) [XGB50103.1]
GH9 (1): L0993_11605 [XGB49048.1]
GH13 (4): L0993_03600 (TreC) [XGB50229.1]; L0993_16800 [XGB51974.1]; L0993_00035 [XGB49586.1]; L0993_16300 [XGB51879.1]
GH18+CBM5 (1): L0993_18735 [XGB51083.1]
GH19+CBM5 (1): L0993_03330 [XGB50178.1]
GH20 (3): L0993_10440 [XGB48853.1]; L0993_18050 [XGB52206.1]; L0993_11615 [XGB49050.1]
GH23 (4): L0993_02935 [XGB50109.1]; L0993_12355 (MltC) [XGB49182.1]; L0993_10915 (MltF) [XGB48925.1]; L0993_02965 [XGB50878.1]
GH23+CBM50+CBM50+CBM50 (1): L0993_03835 [XGB50275.1]
GH24 (1): L0993_20470 [XGB51408.1]
GH32 (1): L0993_19200 [XGB51172.1]
GH43 (1): L0993_18040 [XGB52204.1]
GH73 (1): L0993_10220 (FlgJ) [XGB48809.1]
GH77 (1): L0993_17285 (MalQ) [XGB52065.1]
GH94 (1): L0993_11620 [XGB49051.1]
GH102 (1): L0993_10845 (MltA) [XGB48913.1]
GH103 (1): L0993_04475 [XGB50398.1]
GHnc (2): L0993_06825 [XGB50832.1]; L0993_11850 [XGB49095.1]
GT1 (1): L0993_01995 [XGB49932.1]
GT2 (7): L0993_11220 [XGB48975.1]; L0993_00775 [XGB49716.1]; L0993_05600 [XGB50608.1]; L0993_09435 [XGB48662.1]; L0993_10360 [XGB48837.1]; L0993_07100 [XGB48227.1]; L0993_01065 [XGB49773.1]
GT4 (5): L0993_01085 [XGB49777.1]; L0993_00770 [XGB49715.1]; L0993_07095 [XGB48226.1]; L0993_07070 [XGB48221.1]; L0993_01075 [XGB49775.1]
GT5 (1): L0993_05365 (GlgA) [XGB50563.1]
GT9 (1): L0993_00750 [XGB49711.1]
GT19 (1): L0993_03790 (LpxB) [XGB50266.1]
GT26 (1): L0993_00940 [XGB49749.1]
GT28 (1): L0993_02525 (MurG) [XGB50029.1]
GT30 (1): L0993_00760 (WaaA) [XGB49713.1]
GT35 (1): L0993_17290 [XGB52066.1]
GT51 (2): L0993_13370 [XGB49352.1]; L0993_11670 (MrcB) [XGB49061.1]
GT119 (2): L0993_02520 (FtsW) [XGB50028.1]; L0993_10700 (RodA) [XGB48885.1]
GT121 (1): L0993_07075 [XGB48222.1]
GTnc (3): L0993_07085 [XGB48224.1]; L0993_15185 [XGB51684.1]; L0993_00795 (PseG) [XGB49720.1]
CE4 (1): L0993_19070 (PuuE) [XGB51148.1]
CE9 (1): L0993_04260 (NagA) [XGB50356.1]
CE11 (1): L0993_02550 (LpxC) [XGB50034.1]
AA10+CBM5 (1): L0993_07605 [XGB50919.1]
CBM5+GH18+CBM5 (1): L0993_15725 [XGB51772.1]
CBM41+CBM48+GH13 (1): L0993_17390 (PulA) [XGB52223.1]
CBM48+GH13 (2): L0993_17280 (GlgB) [XGB52064.1]; L0993_17405 (GlgX) [XGB52086.1]
CBM50 (3): L0993_16765 [XGB51967.1]; L0993_14480 [XGB49536.1]; L0993_11975 (NlpD) [XGB49110.1]
CBM50+CBM50+CBM50 (1): L0993_01335 [XGB49811.1]